CDP-diacylglycerol degradation in Pluralibacter gergoviae

Class: Phospholipid metabolism. Proteins placed by automatic annotation (unreviewed entries).

Sub-pathway: phosphatidate from CDP-diacylglycerol
Step 1 of 1: CDP-diacylglycerol diphosphatase (EC 3.6.1.26). Genes: cdh (ABW06_18760, A0A0J5KWU4)
  a CDP-1,2-diacyl-sn-glycerol + H2O = a 1,2-diacyl-sn-glycero-3-phosphate + CMP + 2 H(+) [RHEA:15221]
